# Aminoacyl-tRNA biosynthesis - Pontimonas salivibrio
KEGG pathway psai00970
Organism: Pontimonas salivibrio (Prokaryotes > Bacteria > Actinomycetota > Pontimonas)
The steps and any description are KEGG's general ones. This genome's genes are matched to them by orthology.
Only part of this genome's gene assignments is listed here.
Class: Genetic Information Processing > Translation

[Reactions]
L-Tyrosine => L-Tyrosyl-tRNA(Tyr). ATP + L-Tyrosine + tRNA(Tyr) <=> AMP + Diphosphate + L-Tyrosyl-tRNA(Tyr) (R02918, EC 6.1.1.1). Catalysed by tyrosyl-tRNA synthetase: C3B54_111191.
Glycine => Glycyl-tRNA(Gly). ATP + Glycine + tRNA(Gly) <=> AMP + Diphosphate + Glycyl-tRNA(Gly) (R03654, EC 6.1.1.14). Catalysed by glycyl-tRNA synthetase: C3B54_11819.
L-Lysine => L-Lysyl-tRNA. ATP + L-Lysine + tRNA(Lys) <=> AMP + Diphosphate + L-Lysyl-tRNA (R03658, EC 6.1.1.6). Catalysed by lysyl-tRNA synthetase, class II: C3B54_1136.
L-Phenylalanine => L-Phenylalanyl-tRNA(Phe). ATP + L-Phenylalanine + tRNA(Phe) <=> AMP + Diphosphate + L-Phenylalanyl-tRNA(Phe) (R03660, EC 6.1.1.20). Catalysed by phenylalanyl-tRNA synthetase alpha chain: C3B54_111208.

[Other genes on the map]
C3B54_1154: tRNA Asp [K14221]
C3B54_1155: tRNA Phe [K14231]
